A KEGG organism pathway
Organism: Atlantibacter hermannii (Prokaryotes > Bacteria > Enterobacteria > Atlantibacter)
Genes are placed on KEGG's reference pathway by orthology. The organism may not use every step.

## Reactions
  3-Chloro-2-methyldienelactone => 3-Chloro-2-methylmaleylacetate. 3-Chloro-2-methyldienelactone + H2O <=> 3-Chloro-2-methylmaleylacetate (R09220, EC 3.1.1.45). Catalysed by carboxymethylenebutenolidase: ysgA (NCTC12129_04720).
  2-Chloro-5-methyl-cis-dienelactone => 2-Chloro-5-methylmaleylacetate. 2-Chloro-5-methyl-cis-dienelactone + H2O <=> 2-Chloro-5-methylmaleylacetate (R09222, EC 3.1.1.45). Catalysed by carboxymethylenebutenolidase: ysgA.

The pathway described above: Toluene degradation - Atlantibacter hermannii
KEGG pathway ahn00623
Class: Metabolism > Xenobiotics biodegradation and metabolism
